Oxidative Phosphorylation in Corynebacterium doosanense CAU 212 DSM 45436
Subsystem of EMBL GEMs Corynebacterium doosanense CAU 212 DSM 45436, a genome-scale metabolic model of Corynebacterium doosanense CAU 212 DSM 45436. It holds 12 reactions and 22 genes.
The model file names no subsystems; reactions are grouped by the subsystem or pathway that their identifiers have in BiGG, VMH, KEGG or MetaCyc, so a group may be only a fragment of its pathway.

1. Glucose dehydrogenase (ubiquinone-8 as acceptor) (periplasm) (GLCDpp)
   Ubiquinone-8 [cytosol] + D-Glucose [periplasm] + H2O [periplasm] → Ubiquinol-8 [cytosol] + D-Gluconate [periplasm] + H+ [periplasm]
   Genes: WP_018022645.1

2. L-Lactate dehydrogenase (ubiquinone) (L_LACD2), EC 1.1.2.3
   L-Lactate + Ubiquinone-8 → Pyruvate + Ubiquinol-8  (cytosol)
   Genes: WP_018022207.1 and WP_018022208.1 and WP_018022209.1

3. Pyruvate oxidase (POX)
   H2O + Pyruvate + Ubiquinone-8 → Acetate + CO2 + Ubiquinol-8  (cytosol)
   Genes: WP_018022699.1

4. NADH dehydrogenase (ubiquinone-8 ) (NADH5)
   H+ + NADH + Ubiquinone-8 → NAD+ + Ubiquinol-8  (cytosol)
   Genes: WP_018021623.1

5. NADPH Quinone Reductase (Ubiquinone-8) (NADPHQR2)
   H+ + NADPH + Ubiquinone-8 → NADP+ + Ubiquinol-8  (cytosol)
   Genes: WP_026159315.1

6. Nitrate reductase (Ubiquinol-8) (NO3R1)
   2 H+ [cytosol] + Nitrate [cytosol] + Ubiquinol-8 [cytosol] → H2O [cytosol] + Nitrite [cytosol] + Ubiquinone-8 [cytosol] + 2 H+ [extracellular space]
   Genes: WP_018022196.1 and WP_018022197.1 and WP_018022198.1 and WP_018022199.1

7. QRr
   H+ + NADPH + Ubiquinone → NADP+ + Ubiquinol  (cytosol)
   Genes: WP_018022928.1

8. Thioredoxin reductase (NADPH) (TRDR), EC 1.8.1.9
   H+ + NADPH + Oxidized thioredoxin → NADP+ + Reduced thioredoxin  (cytosol)
   Genes: WP_018022385.1 or WP_018022386.1 or WP_018022447.1

9. CYO1a
   2 H+ [cytosol] + 2 Ferricytochrome c [cytosol] + Ubiquinol [cytosol] → 2 H+ [extracellular space] + 2 Ferrocytochrome c C42H53FeN8O6S2 [cytosol] + Ubiquinone [cytosol]
   Genes: WP_018020842.1 and WP_018020843.1 and WP_018020844.1

10. CYO1b
   0.5 O2 + 2 Ferrocytochrome c C42H53FeN8O6S2 → H2O + 2 Ferricytochrome c  (cytosol)
   Genes: WP_018020558.1 and WP_018020839.1 and WP_018021700.1 and WP_081610294.1

11. L-Lactate dehydrogenase (menaquinone) (L_LACD3), EC 1.1.2.3
   L-Lactate + Menaquinone 8 → Menaquinol 8 + Pyruvate  (cytosol)
   Genes: WP_018022207.1 and WP_018022208.1 and WP_018022209.1

12. Nitrate reductase (Menaquinol-8) (NO3R2)
   2 H+ [cytosol] + Menaquinol 8 [cytosol] + Nitrate [cytosol] → H2O [cytosol] + Menaquinone 8 [cytosol] + Nitrite [cytosol] + 2 H+ [extracellular space]
   Genes: WP_018022196.1 and WP_018022197.1 and WP_018022198.1 and WP_018022199.1